One subsystem of EMBL GEMs Palleronia marisminoris CECT 7066, a genome-scale metabolic model of Palleronia marisminoris CECT 7066: 12 reactions and 12 genes.
The model file names no subsystems; reactions are grouped by the subsystem or pathway that their identifiers have in BiGG, VMH, KEGG or MetaCyc, so a group may be only a fragment of its pathway.

1. Allantoate amidinohydrolase  reversible, EC 3.5.3.4
   Allantoate + H2O <=> (-)-Ureidoglycolate + Urea  (cytosol)

2. N-Formyl-L-glutamate amidohydrolase, EC 3.5.1.68
   H2O + N-Formyl-L-glutamate => Formate + L-Glutamate + 2 H+  (cytosol)
   Genes: WP_085854112.1

3. Histidinol-phosphate transaminase, EC 2.6.1.9
   L-Glutamate + 3-(Imidazol-4-yl)-2-oxopropyl phosphate => 2-Oxoglutarate + L-Histidinol phosphate  (cytosol)
   Genes: WP_085854681.1

4. Histidinol-phosphatase, EC 3.1.3.15
   H2O + L-Histidinol phosphate => L-Histidinol + Phosphate  (cytosol)
   Genes: WP_085852606.1

5. Histidinol dehydrogenase, EC 1.1.1.23
   H2O + L-Histidinol + 2 NAD+ => 3 H+ + L-Histidine + 2 NADH  (cytosol)
   Genes: WP_085855043.1

6. Phosphoribosylpyrophosphate synthetase, EC 2.7.6.1
   ATP + Alpha-D-Ribose 5-phosphate <=> AMP + H+ + 5-Phospho-alpha-D-ribose 1-diphosphate  (cytosol)
   Genes: WP_085853131.1

7. ATP phosphoribosyltransferase, EC 2.4.2.17
   ATP + 5-Phospho-alpha-D-ribose 1-diphosphate => Diphosphate + 1-(5-Phosphoribosyl)-ATP  (cytosol)
   Genes: WP_085852803.1

8. Phosphoribosyl-ATP pyrophosphatase, EC 3.6.1.31
   H2O + 1-(5-Phosphoribosyl)-ATP => H+ + Diphosphate + 1-(5-Phosphoribosyl)-AMP  (cytosol)
   Genes: WP_085852312.1 or WP_085854957.1

9. Phosphoribosyl-AMP cyclohydrolase, EC 3.5.4.19
   H2O + 1-(5-Phosphoribosyl)-AMP => 1-(5-Phosphoribosyl)-5-[(5-phosphoribosylamino)methylideneamino]imidazole-4-carboxamide  (cytosol)
   Genes: WP_085852312.1 or WP_085854957.1

10. 1-(5-phosphoribosyl)-5-[(5-phosphoribosylamino)methylideneamino)imidazole-4-carboxamide isomerase, EC 5.3.1.16
   1-(5-Phosphoribosyl)-5-[(5-phosphoribosylamino)methylideneamino]imidazole-4-carboxamide <=> 5-[(5-phospho-1-deoxyribulos-1-ylamino)methylideneamino]-1-(5-phosphoribosyl)imidazole-4-carboxamide  (cytosol)
   Genes: WP_085852309.1

11. Imidazole-glycerol-3-phosphate synthase, EC 4.1.3.-
   L-Glutamine + 5-[(5-phospho-1-deoxyribulos-1-ylamino)methylideneamino]-1-(5-phosphoribosyl)imidazole-4-carboxamide => 5-Amino-1-(5-Phospho-D-ribosyl)imidazole-4-carboxamide + D-erythro-1-(Imidazol-4-yl)glycerol 3-phosphate + L-Glutamate + H+  (cytosol)
   Genes: WP_085852311.1 and WP_085854969.1

12. Imidazoleglycerol-phosphate dehydratase, EC 4.2.1.19
   D-erythro-1-(Imidazol-4-yl)glycerol 3-phosphate => H2O + 3-(Imidazol-4-yl)-2-oxopropyl phosphate  (cytosol)
   Genes: WP_085854970.1

Genes: WP_085852803.1, WP_085855043.1, WP_085852606.1, WP_085854681.1, WP_085852311.1, WP_085854969.1, WP_085854970.1, WP_085854112.1, WP_085852312.1, WP_085854957.1, WP_085852309.1, WP_085853131.1

Subsystem: Histidine metabolism